Organism: Triticum dicoccoides
Source: MapMan bin assignment (PLAZA 5.0)

Genes assigned to this bin (2):
- LOC119285378 (cytochrome C oxidase assembly protein)
- TRIDC4BG035410

MapMan bin: Cellular respiration > oxidative phosphorylation > cytochrome c oxidase complex > accessory assembly components > component COX16
Identifier: 2.4.5.2.4
Parent bin: Cellular respiration > oxidative phosphorylation > cytochrome c oxidase complex > accessory assembly components
